Organism: Flavobacterium album. Proteins placed by automatic annotation (unreviewed entries).

Sub-pathway: L-alanine and anthranilate from L-kynurenine
Step 1 of 1: kynureninase (EC 3.7.1.3). Genes: kynU (HYN59_07735, A0A2S1QX89)
  3-hydroxy-L-kynurenine + H2O = 3-hydroxyanthranilate + L-alanine + H(+) [RHEA:25143]
  L-kynurenine + H2O = anthranilate + L-alanine + H(+) [RHEA:16813]

Pathway: L-kynurenine degradation (amino-acid degradation) in Flavobacterium album.
